One subsystem of EMBL GEMs Saccharopolyspora flava DSM 44771, a genome-scale metabolic model of Saccharopolyspora flava DSM 44771: 6 reactions and 5 genes.
The model file names no subsystems; reactions are grouped by the subsystem or pathway that their identifiers have in BiGG, VMH, KEGG or MetaCyc, so a group may be only a fragment of its pathway.

- L-Lysine + O2 → CO2 + H+ + H2O + 5-Aminopentanamide in the cytosol. Lysine oxygenase (EC 1.13.12.2), no gene assigned.
- H2O + 5-Aminopentanamide → 5-Aminopentanoate + Ammonia in the cytosol. APENTAMAH (EC 3.5.1.30), encoded by WP_093420361.1.
- 2-Oxoglutarate + 5-Aminopentanoate ⇌ L-Glutamate + 5-Oxopentanoate in the cytosol. 5-aminopentanoate:2-oxoglutarate aminotransferase (EC 2.6.1.48), encoded by WP_093418895.1.
- H2O + NAD+ + 5-Oxopentanoate → 2 H+ + NADH + Glutarate in the cytosol. Glutarate-semialdehyde:NAD+ oxidoreductase (EC 1.2.1.20), encoded by WP_093418892.1 or WP_093422519.1.
- ATP + CoA + Glutarate → ADP + Phosphate + Glutaryl-CoA in the cytosol. Glutaryl-CoA synthetase (EC 6.2.1.6), no gene assigned.
- FAD + H+ + Glutaryl-CoA → Crotonoyl-CoA + CO2 + FADH2 in the cytosol. Glutaryl-CoA dehydrogenase (citosol) (EC 1.3.99.7), encoded by WP_093416404.1.

Subsystem: Lysine metabolism